Trehalose degradation II

Organism: Oryza minuta
Source: Plant Reactome R-OMI-1119601; GO: trehalose catabolic process (GO:0005993)

Inferred computationally, by protein orthology, from the curated rice pathway; names of forms and residue numbers follow that pathway's proteins.

Parent pathway: Carbohydrate metabolism

Steps in order:

1. alpha,alpha-trehalase
Reaction: H2O + alpha,alpha'-trehalose → 2 beta-D-glucose
Location: cytosol
Catalysed by: MiLcomp134316_c0_seq1, alpha,alpha-trehalase activity (EC 3.2.1.28)
Where:
  beta-D-glucose = D-glucopyranose
Followed by: step 2

2. Glucokinase
Reaction: beta-D-glucose + ATP → beta-D-glucose-6-phosphate + ADP + H+
Location: cytosol
Catalysed by: MiLcomp141363_c1_seq1, glucokinase activity (EC 2.7.1.2)

Participating genes (2): MiLcomp134316_c0_seq1, MiLcomp141363_c1_seq1